L-isoleucine biosynthesis in Pseudobdellovibrio exovorus JSS

Class: Amino-acid biosynthesis. Proteins placed by automatic annotation (unreviewed entries).

Sub-pathway: L-isoleucine from 2-oxobutanoate
Step 4 of 4: branched-chain-amino-acid transaminase (EC 2.6.1.42). Genes: A11Q_1695 (M4VCZ8)
  L-isoleucine + 2-oxoglutarate = (S)-3-methyl-2-oxopentanoate + L-glutamate [RHEA:24801]
  L-leucine + 2-oxoglutarate = 4-methyl-2-oxopentanoate + L-glutamate [RHEA:18321]
  L-valine + 2-oxoglutarate = 3-methyl-2-oxobutanoate + L-glutamate [RHEA:24813]
